L-isoleucine biosynthesis in Phyllobacterium phragmitis

Class: Amino-acid biosynthesis. Proteins placed by automatic annotation (unreviewed entries).

Sub-pathway: 2-oxobutanoate from L-threonine
Step 1 of 1: threonine ammonia-lyase (EC 4.3.1.19). Genes: ilvA (C5748_22625, A0A2S9IL85)
  L-threonine = 2-oxobutanoate + NH4(+) [RHEA:22108]

Sub-pathway: 2-oxobutanoate from pyruvate
Step 1 of 3: (R)-citramalate synthase (EC 2.3.3.21). Genes: C5748_01740 (A0A2S9IZB9)
  pyruvate + acetyl-CoA + H2O = (3R)-citramalate + CoA + H(+) [RHEA:19045]

Sub-pathway: L-isoleucine from 2-oxobutanoate
Step 1 of 4: acetolactate synthase (EC 2.2.1.6). Genes: C5748_02675 (A0A2S9IX87), C5748_02685 (A0A2S9IY10)
  2 pyruvate + H(+) = (2S)-2-acetolactate + CO2 [RHEA:25249]
Step 2 of 4: ketol-acid reductoisomerase (NADP(+)) (EC 1.1.1.86); ketol-acid reductoisomerase [NAD(P)(+)] (EC 1.1.1.383). Genes: ilvC (C5748_02640, A0A2S9IXA6)
  (2R)-2,3-dihydroxy-3-methylbutanoate + NADP(+) = (2S)-2-acetolactate + NADPH + H(+) [RHEA:22068]
  (2R,3R)-2,3-dihydroxy-3-methylpentanoate + NADP(+) = (S)-2-ethyl-2-hydroxy-3-oxobutanoate + NADPH + H(+) [RHEA:13493]
Step 3 of 4: dihydroxy-acid dehydratase (EC 4.2.1.9). Genes: ilvD (C5748_15265, A0A2S9IQG7), ilvD (C5748_12225, A0A2S9ISE3)
  (2R,3R)-2,3-dihydroxy-3-methylpentanoate = (S)-3-methyl-2-oxopentanoate + H2O [RHEA:27694]
  (2R)-2,3-dihydroxy-3-methylbutanoate = 3-methyl-2-oxobutanoate + H2O [RHEA:24809]
Step 4 of 4: branched-chain-amino-acid transaminase (EC 2.6.1.42). Genes: ilvE (C5748_03380, A0A2S9IXK6)
  L-isoleucine + 2-oxoglutarate = (S)-3-methyl-2-oxopentanoate + L-glutamate [RHEA:24801]
  L-leucine + 2-oxoglutarate = 4-methyl-2-oxopentanoate + L-glutamate [RHEA:18321]
  L-valine + 2-oxoglutarate = 3-methyl-2-oxobutanoate + L-glutamate [RHEA:24813]
